Organism: Devosia geojensis. Proteins placed by automatic annotation (unreviewed entries).

Sub-pathway: N(2)-acetyl-L-ornithine from L-glutamate
Step 1 of 4: amino-acid N-acetyltransferase (EC 2.3.1.1); glutamate N-acetyltransferase (EC 2.3.1.35). Genes: argJ (VE25_15505, A0A0F5FPW4)
  L-glutamate + acetyl-CoA = N-acetyl-L-glutamate + CoA + H(+) [RHEA:24292]
  N(2)-acetyl-L-ornithine + L-glutamate = N-acetyl-L-glutamate + L-ornithine [RHEA:15349]
Step 2 of 4: acetylglutamate kinase (EC 2.7.2.8). Genes: argB (VE25_20175, A0A0F5FEF3)
  N-acetyl-L-glutamate + ATP = N-acetyl-L-glutamyl 5-phosphate + ADP [RHEA:14629]
Step 3 of 4: N-acetyl-gamma-glutamyl-phosphate reductase (EC 1.2.1.38). Genes: argC (VE25_03095, A0A0F5FXC5)
  N-acetyl-L-glutamate 5-semialdehyde + phosphate + NADP(+) = N-acetyl-L-glutamyl 5-phosphate + NADPH + H(+) [RHEA:21588]
Step 4 of 4: acetylornithine transaminase (EC 2.6.1.11). Genes: argD (VE25_05885, A0A0F5FWW9)
  N(2)-acetyl-L-ornithine + 2-oxoglutarate = N-acetyl-L-glutamate 5-semialdehyde + L-glutamate [RHEA:18049]

Sub-pathway: carbamoyl phosphate from bicarbonate
Step 1 of 1: carbamoyl-phosphate synthase (glutamine-hydrolyzing) (EC 6.3.5.5). Genes: carA (VE25_04390, A0A0F5FXU4)
  hydrogencarbonate + L-glutamine + 2 ATP + H2O = carbamoyl phosphate + L-glutamate + 2 ADP + phosphate + 2 H(+) [RHEA:18633]
  L-glutamine + H2O = L-glutamate + NH4(+) [RHEA:15889]
Step 1 of 1: carbamoyl-phosphate synthase (glutamine-hydrolyzing) (EC 6.3.5.5); carbamoyl-phosphate synthase (ammonia) (EC 6.3.4.16). Genes: carB (VE25_01985, A0A0F5FXZ0)
  hydrogencarbonate + L-glutamine + 2 ATP + H2O = carbamoyl phosphate + L-glutamate + 2 ADP + phosphate + 2 H(+) [RHEA:18633]
  hydrogencarbonate + NH4(+) + 2 ATP = carbamoyl phosphate + 2 ADP + phosphate + 2 H(+) [RHEA:18029]

Sub-pathway: L-arginine from L-ornithine and carbamoyl phosphate
Step 2 of 3: argininosuccinate synthase (EC 6.3.4.5). Genes: argG (VE25_18755, A0A0F5FHW1)
  L-citrulline + L-aspartate + ATP = 2-(N(omega)-L-arginino)succinate + AMP + diphosphate + H(+) [RHEA:10932]

Pathway: L-arginine biosynthesis (amino-acid biosynthesis) in Devosia geojensis.
